Carbapenem biosynthesis - Affinundibacterium cyanobacteriorum
KEGG pathway ucy00332
Organism: Affinundibacterium cyanobacteriorum (Prokaryotes > Bacteria > Betaproteobacteria > Affinundibacterium)
Genes are placed on KEGG's reference pathway by orthology. The organism may not use every step.
Only part of this genome's gene assignments is listed here.
Class: Metabolism > Biosynthesis of other secondary metabolites

Carbapenems are broad-spectrum beta-lactam antibiotics, which are often considered as the antibiotics of last resort. A naturally occurring carbapenem, thienamycin, was first discovered in Streptomyces cattleya. This diagram shows how a simple carbapenem, carbapenem-3-carboxylate, is synthesized from malonyl-CoA and pyrroline-5-carboxylate. For structurally complex carbapenems, such as thienamycin, olivanic acid, epi-thienamycin and carbapenems of the OA-6129 group, uncertainty remains about the mechanism and timing for the inversion of the C-5 carbapenam bridgehead, the desaturation of the C-2/C-3 bond and the attachment of the C-2 and C-6 side chains.

Reactions:
  L-Glutamate => L-Glutamyl 5-phosphate. ATP + L-Glutamate <=> ADP + L-Glutamyl 5-phosphate (R00239, EC 2.7.2.11). Catalysed by glutamate 5-kinase: proB (RF679_16035).
